Proline degradation in Pantoea ananatis LMG 20103

Genome GCF_000025405.2 (Gammaproteobacteria); 2 of 2 orthologous groups present.

- AdhE, Succinate-semialdehyde dehydrogenase (COG1012; EC 1.2.1.16): PANA_RS05060 (WP_013024874.1, 506 aa), PANA_RS07195 (WP_041457561.1, 460 aa), PANA_RS07985 (WP_013025445.1, 506 aa), PANA_RS08550 (WP_015700435.1, 488 aa), PANA_RS09885 (WP_013025817.1, 490 aa), PANA_RS10630 (WP_013025966.1, 894 aa), PANA_RS11010 (WP_013026044.1, 490 aa), PANA_RS12255 (WP_029568960.1, 489 aa), PANA_RS12260 (WP_013026295.1, 485 aa), PANA_RS12395 (WP_041457710.1, 477 aa), PANA_RS18035 (WP_014604890.1, 484 aa), PANA_RS18990 (WP_014604821.1, 501 aa), PANA_RS21260 (WP_041457917.1, 456 aa)
- PutA, Proline dehydrogenase (COG0506; EC 1.5.5.2): PANA_RS11445 (WP_013026130.1, 1314 aa)
